A KEGG organism pathway
Organism: Enterobacter pseudoroggenkampii (Prokaryotes > Bacteria > Enterobacteria > Enterobacter)
Derived from the reference map by orthology, which does not show that the pathway is active here.

Reactions:
* Succinate + Quinone => Fumarate + Hydroquinone. Quinone + Succinate <=> Hydroquinone + Fumarate (R02164, EC 1.3.5.1). Catalysed by succinate dehydrogenase flavoprotein subunit: sdhA (QVH39_06340); succinate dehydrogenase iron-sulfur subunit: sdhB (QVH39_06345); succinate dehydrogenase cytochrome b subunit: sdhC (QVH39_06330); succinate dehydrogenase membrane anchor subunit: sdhD (QVH39_06335); succinate dehydrogenase flavoprotein subunit: frdA (QVH39_01940); succinate dehydrogenase iron-sulfur subunit: QVH39_01935; succinate dehydrogenase subunit C: frdC (QVH39_01930); succinate dehydrogenase subunit D: frdD (QVH39_01925).
* Ubiquinone + NADH + H+ => Ubiquinol + NAD+. Ubiquinone + NADH + H+ + 4 H+ <=> Ubiquinol + NAD+ + 4 H+ (R11945, EC 7.1.1.2). Catalysed by NADH-quinone oxidoreductase subunit A: nuoA (QVH39_16135); NADH-quinone oxidoreductase subunit B: nuoB (QVH39_16130); NADH-quinone oxidoreductase subunit E: nuoE (QVH39_16120); NADH-quinone oxidoreductase subunit F: nuoF (QVH39_16115); NADH-quinone oxidoreductase subunit G: nuoG (QVH39_16110); NADH-quinone oxidoreductase subunit H: nuoH (QVH39_16105); NADH-quinone oxidoreductase subunit I: nuoI (QVH39_16100); NADH-quinone oxidoreductase subunit J: nuoJ (QVH39_16095); NADH-quinone oxidoreductase subunit K: nuoK (QVH39_16090); NADH-quinone oxidoreductase subunit L: nuoL (QVH39_16085); NADH-quinone oxidoreductase subunit M: nuoM (QVH39_16080); NADH-quinone oxidoreductase subunit N: nuoN (QVH39_16075); NADH-quinone oxidoreductase subunit C/D: nuoC (QVH39_16125).

Other genes on the map:
* QVH39_08790: NAD(P)/FAD-dependent oxidoreductase [K03885; EC 1.6.5.9]
* cyoE (QVH39_04820): heme o synthase [K02257; EC 2.5.1.141]
* QVH39_04825: cytochrome o ubiquinol oxidase subunit IV [K02300]
* QVH39_04830: cytochrome o ubiquinol oxidase subunit III [K02299]
* cyoB (QVH39_04835): cytochrome o ubiquinol oxidase subunit I [K02298; EC 7.1.1.3]
* cyoA (QVH39_04840): cytochrome o ubiquinol oxidase subunit II [K02297; EC 7.1.1.3]
* cydA (QVH39_06370): cytochrome ubiquinol oxidase subunit I [K00425; EC 7.1.1.7]
* QVH39_11215: cytochrome ubiquinol oxidase subunit I [K00425; EC 7.1.1.7]
* QVH39_12505: cytochrome ubiquinol oxidase subunit I [K00425; EC 7.1.1.7]
* cydB (QVH39_06375): cytochrome d ubiquinol oxidase subunit II [K00426; EC 7.1.1.7]
* cydB (QVH39_11210): cytochrome d ubiquinol oxidase subunit II [K00426; EC 7.1.1.7]
* cydB (QVH39_12510): cytochrome d ubiquinol oxidase subunit II [K00426; EC 7.1.1.7]
* cydX (QVH39_06380): cytochrome bd-I oxidase subunit CydX [K00424; EC 7.1.1.7]
* atpA (QVH39_23090): F0F1 ATP synthase subunit alpha [K02111; EC 7.1.2.2, 7.2.2.1]
* atpD (QVH39_23100): F0F1 ATP synthase subunit beta [K02112; EC 7.1.2.2, 7.2.2.1]
* atpG (QVH39_23095): F0F1 ATP synthase subunit gamma [K02115]
* atpH (QVH39_23085): F0F1 ATP synthase subunit delta [K02113]
* QVH39_23105: F0F1 ATP synthase subunit epsilon [K02114]
* atpB (QVH39_23070): F0F1 ATP synthase subunit A [K02108]
* atpF (QVH39_23080): F0F1 ATP synthase subunit B [K02109]
* atpE (QVH39_23075): F0F1 ATP synthase subunit C [K02110]
* ppa (QVH39_02335): inorganic diphosphatase [K01507; EC 3.6.1.1]
* ppk1 (QVH39_17070): polyphosphate kinase 1 [K00937; EC 2.7.4.1]
* ppk2 (QVH39_12180): polyphosphate kinase 2 [K22468; EC 2.7.4.34]

The pathway described above: Oxidative phosphorylation - Enterobacter pseudoroggenkampii
KEGG pathway epu00190
Class: Metabolism > Energy metabolism

Modules complete in this genome:
* Fumarate reductase, prokaryotes (M00150)
* Cytochrome bd ubiquinol oxidase (M00153)
* NADH:quinone oxidoreductase, prokaryotes (M00144)
* Succinate dehydrogenase, prokaryotes (M00149)
* Cytochrome o ubiquinol oxidase (M00417)
* F-type ATPase, prokaryotes and chloroplasts (M00157)
